A KEGG organism pathway
Organism: Lemur catta (Ring-tailed lemur) (Eukaryotes > Animals > Mammals > Primates)
The steps and any description are KEGG's general ones. This genome's genes are matched to them by orthology.

Interactions and regulation (reference wiring, genes placed by orthology):
  Key: -> activation, -| inhibition, => induced expression, =| repressed expression, --- binding, -+- dissociation, ..> indirect effect, -/- lost interaction, ... state change.
  APOC2 -> LPL
  ABCA1 --- APOA1
  APOA1 -> LCAT
  APOC1 -> LCAT
  APOH -> LPL
  ANGPTL8 -> ANGPTL3/ANGPTL4
  ANGPTL3/ANGPTL4 -| LPL
  APOA1 --- ABCA1
  APOB --- SORT1; LDLR
  PCSK9 -| LDLR (binding/association)
  LDLRAP1 --- LDLR
  APOE --- LRP1/LRP2
  LRPAP1 -| LRP1/LRP2
  MYLIP ubiquitinates LDLR
  STARD3 --- VAPA/VAPB
  NPC1 --- OSBPL5
  STARD3 --- VDAC1/VDAC2/VDAC3
  VDAC1/VDAC2/VDAC3 --- TSPO
  TSPO --- VDAC1/VDAC2/VDAC3
  VDAC1/VDAC2/VDAC3 --- STAR
  SORT1 --- APOB

Genes:
  123643999: sterol 26-hydroxylase, mitochondrial [K00488; EC 1.14.15.15]
  123644622: cytochrome P450 7A1 [K00489; EC 1.14.14.23]
  SOAT1 (123635256): sterol O-acyltransferase 1 isoform X1 [K00637; EC 2.3.1.26]
  SOAT2 (123639778): sterol O-acyltransferase 2 isoform X1 [K00637; EC 2.3.1.26]
  LCAT (123625235): phosphatidylcholine-sterol acyltransferase isoform X1 [K00650; EC 2.3.1.43]
  LIPA (123649703): lysosomal acid lipase/cholesteryl ester hydrolase isoform X1 [K01052; EC 3.1.1.13]
  LPL (123626511): lipoprotein lipase isoform X1 [K01059; EC 3.1.1.34]
  APOE (123623980): apolipoprotein E [K04524]
  LRP1 (123639616): prolow-density lipoprotein receptor-related protein 1 isoform X1 [K04550]
  ABCA1 (123646642): phospholipid-transporting ATPase ABCA1 [K05641]
  ABCB11 (123643612): bile salt export pump [K05664]
  ABCG5 (123636860): ATP-binding cassette sub-family G member 5 [K05683]
  ABCG8 (123636861): ATP-binding cassette sub-family G member 8 [K05684]
  TSPO (123640263): translocator protein isoform X1 [K05770]
  VDAC1 (123637772): voltage-dependent anion-selective channel protein 1 [K05862]
  VAPA (123621500): vesicle-associated membrane protein-associated protein A isoform X1 [K06096]
  LRP2 (123643280): low-density lipoprotein receptor-related protein 2 [K06233]
  123647627: platelet glycoprotein 4 [K06259]
  123647628: platelet glycoprotein 4-like [K06259]
  APOA1 (123641549): apolipoprotein A-I [K08757]
  APOA2 (123635224): apolipoprotein A-II [K08758]
  APOC3 (123641010): apolipoprotein C-III [K08759]
  APOA4 (123640986): apolipoprotein A-IV [K08760]
  PLTP (123622173): phospholipid transfer protein [K08761]
  ANGPTL4 (123635612): angiopoietin-related protein 4 isoform X1 [K08767]
  MYLIP (123638301): E3 ubiquitin-protein ligase MYLIP [K10637; EC 2.3.2.27]
  VAPB (123622897): vesicle-associated membrane protein-associated protein B/C [K10707]
  NPC1 (123621651): NPC intracellular cholesterol transporter 1 isoform X1 [K12385]
  SORT1 (123634993): sortilin isoform X1 [K12388]
  LDLR (123634498): low-density lipoprotein receptor [K12473]
  LDLRAP1 (123634390): low density lipoprotein receptor adapter protein 1 isoform X1 [K12474]
  PCSK9 (123635604): proprotein convertase subtilisin\/kexin type 9 isoform X1 [K13050; EC 3.4.21.-]
  NPC2 (123646721): NPC intracellular cholesterol transporter 2 [K13443]
  SCARB1 (123626139): scavenger receptor class B member 1 isoform X1 [K13885]
  NCEH1 (123630267): neutral cholesterol ester hydrolase 1 [K14349; EC 3.1.1.-]
  APOB (123636648): apolipoprotein B-100 [K14462]
  VDAC2 (123650270): voltage-dependent anion-selective channel protein 2 [K15040]
  VDAC3 (123626606): voltage-dependent anion-selective channel protein 3 isoform X1 [K15041]
  STAR (123626679): steroidogenic acute regulatory protein, mitochondrial [K16931]
  APOH (123621264): beta-2-glycoprotein 1 [K17305]
  OSBPL5 (123642930): oxysterol-binding protein-related protein 5 isoform X1 [K20464]
  LIPC (123623242): hepatic triacylglycerol lipase isoform X1 [K22283; EC 3.1.1.3]
  LIPG (123621940): endothelial lipase [K22284; EC 3.1.1.3]
  APOC1 (123623978): apolipoprotein C-I [K22286]
  APOC2 (123623975): apolipoprotein C-II [K22287]
  ANGPTL3 (123635578): angiopoietin-like 3 [K22288]
  ANGPTL8 (123634545): angiopoietin-like 8 [K22289]
  LRPAP1 (123622086): alpha-2-macroglobulin receptor-associated protein [K22290]
  STARD3 (123620834): stAR-related lipid transfer protein 3 [K22291]
  STARD3NL (123647783): STARD3 N-terminal-like protein isoform X1 [K28800]

The pathway described above: Cholesterol metabolism - Lemur catta (Ring-tailed lemur)
KEGG pathway lcat04979
Class: Organismal Systems > Digestive system
